A KEGG organism pathway
Organism: Svornostia abyssi (Prokaryotes > Bacteria > Actinomycetota > Svornostia)
The steps and any description are KEGG's general ones. This genome's genes are matched to them by orthology.

[Reaction sequence 1]
1) beta-D-Glucose 6-phosphate => D-Glucono-1,5-lactone 6-phosphate. beta-D-Glucose 6-phosphate + NADP+ <=> D-Glucono-1,5-lactone 6-phosphate + NADPH + H+ (R02736, EC 1.1.1.363, 1.1.1.49). Catalysed by glucose-6-phosphate 1-dehydrogenase: zwf (LRS13_05005), zwf (LRS13_11355). Alternatively: beta-D-Glucose 6-phosphate + NAD+ <=> D-Glucono-1,5-lactone 6-phosphate + NADH + H+ (R10907, EC 1.1.1.363). Catalysed by glucose-6-phosphate 1-dehydrogenase: zwf.
2) D-Glucono-1,5-lactone 6-phosphate => 6-Phospho-D-gluconate. D-Glucono-1,5-lactone 6-phosphate + H2O <=> 6-Phospho-D-gluconate (R02035, EC 3.1.1.31). Catalysed by 6-phosphogluconolactonase: pgl (LRS13_11335).
3) 6-Phospho-D-gluconate => D-Ribulose 5-phosphate. 6-Phospho-D-gluconate + NADP+ <=> D-Ribulose 5-phosphate + CO2 + NADPH + H+ (R01528, EC 1.1.1.44). Catalysed by 6-phosphogluconate dehydrogenase: gnd (LRS13_06090). Alternatively: 6-Phospho-D-gluconate + NAD+ <=> D-Ribulose 5-phosphate + CO2 + NADH + H+ (R10221, EC 1.1.1.343). Catalysed by 6-phosphogluconate dehydrogenase: gnd.
4) D-Ribulose 5-phosphate <=> D-Xylulose 5-phosphate (R01529, EC 5.1.3.1). Catalysed by ribulose-phosphate 3-epimerase: rpe (LRS13_15340).
5) From the product of step 3: D-Ribulose 5-phosphate <=> D-Ribose 5-phosphate. D-Ribose 5-phosphate <=> D-Ribulose 5-phosphate (R01056, EC 5.3.1.6). Catalysed by ribose 5-phosphate isomerase B: LRS13_11360, LRS13_17955.
6) D-Ribose 5-phosphate + D-Xylulose 5-phosphate <=> Sedoheptulose 7-phosphate + D-Glyceraldehyde 3-phosphate. Sedoheptulose 7-phosphate + D-Glyceraldehyde 3-phosphate <=> D-Ribose 5-phosphate + D-Xylulose 5-phosphate (R01641, EC 2.2.1.1). Catalysed by transketolase: tkt (LRS13_04735), LRS13_09155.
7) Sedoheptulose 7-phosphate + D-Glyceraldehyde 3-phosphate <=> D-Erythrose 4-phosphate + D-Fructose 6-phosphate (R08575, EC 2.2.1.2). Catalysed by transaldolase: tal (LRS13_16950), LRS13_25140.
8) D-Erythrose 4-phosphate + D-Xylulose 5-phosphate <=> D-Fructose 6-phosphate + D-Glyceraldehyde 3-phosphate. D-Fructose 6-phosphate + D-Glyceraldehyde 3-phosphate <=> D-Erythrose 4-phosphate + D-Xylulose 5-phosphate (R01067, EC 2.2.1.1). Catalysed by transketolase: tkt, LRS13_09155.
9) D-Fructose 6-phosphate <=> alpha-D-Glucose 6-phosphate. alpha-D-Glucose 6-phosphate <=> D-Fructose 6-phosphate (R13199, EC 5.3.1.9). Catalysed by glucose-6-phosphate isomerase: pgi (LRS13_06065); glucose/mannose-6-phosphate isomerase: LRS13_12160.
10) alpha-D-Glucose 6-phosphate <=> beta-D-Glucose 6-phosphate (R02739, EC 5.3.1.9). Catalysed by glucose-6-phosphate isomerase: pgi; glucose/mannose-6-phosphate isomerase: LRS13_12160.

[Further reactions]
* D-Fructose 6-phosphate => D-Fructose 1,6-bisphosphate. ATP + D-Fructose 6-phosphate <=> ADP + D-Fructose 1,6-bisphosphate (R00756, EC 2.7.1.11). Catalysed by ATP-dependent phosphofructokinase / diphosphate-dependent phosphofructokinase: LRS13_19510.
* D-Fructose 1,6-bisphosphate <=> D-Glyceraldehyde 3-phosphate. D-Fructose 1,6-bisphosphate <=> Glycerone phosphate + D-Glyceraldehyde 3-phosphate (R01068, EC 4.1.2.13). Catalysed by fructose-bisphosphate aldolase, class I: LRS13_10230.
* D-Ribose 5-phosphate <=> 5-Phospho-alpha-D-ribose 1-diphosphate. ATP + D-Ribose 5-phosphate <=> AMP + 5-Phospho-alpha-D-ribose 1-diphosphate (R01049, EC 2.7.6.1). Catalysed by ribose-phosphate pyrophosphokinase: LRS13_10065.
* D-Fructose 6-phosphate <=> D-Fructose 1,6-bisphosphate. Diphosphate + D-Fructose 6-phosphate <=> Orthophosphate + D-Fructose 1,6-bisphosphate (R00764, EC 2.7.1.90). Catalysed by ATP-dependent phosphofructokinase / diphosphate-dependent phosphofructokinase: LRS13_19510.
* D-Fructose 1,6-bisphosphate => D-Fructose 6-phosphate. D-Fructose 1,6-bisphosphate + H2O <=> D-Fructose 6-phosphate + Orthophosphate (R00762, EC 3.1.3.11). Catalysed by fructose-1,6-bisphosphatase II: glpX (LRS13_11390).
* alpha-D-Glucose 6-phosphate <=> beta-D-Fructose 6-phosphate (R02740, EC 5.3.1.9). Catalysed by glucose-6-phosphate isomerase: pgi; glucose/mannose-6-phosphate isomerase: LRS13_12160.
* alpha-D-Ribose 1-phosphate <=> D-Ribose 5-phosphate (R01057, EC 5.4.2.7). Catalysed by phosphopentomutase: LRS13_18195.
* 2-Deoxy-D-ribose 1-phosphate <=> 2-Deoxy-D-ribose 5-phosphate (R02749, EC 5.4.2.7). Catalysed by phosphopentomutase: LRS13_18195.

Name of this pathway: Pentose phosphate pathway - Svornostia abyssi
KEGG pathway pbaj00030
Class: Metabolism > Carbohydrate metabolism

[Modules complete in this genome]
* Pentose phosphate pathway (Pentose phosphate cycle) (M00004)
* PRPP biosynthesis, ribose-5P => PRPP (M00005)
* Pentose phosphate pathway, oxidative phase, glucose-6P => ribulose-5P (M00006)
* Pentose phosphate pathway, non-oxidative phase, fructose-6P => ribose-5P (M00007)
